# Carbohydrate metabolism > nucleotide sugar biosynthesis > UDP-L-arabinose biosynthesis

Organism: Coffea canephora
Source: MapMan bin assignment (PLAZA 5.0)

Carbohydrate metabolism > nucleotide sugar biosynthesis > UDP-L-arabinose biosynthesis > UDP-D-xylose 4-epimerase (2):
Cc05_g00180 Cc09_g07050

Carbohydrate metabolism > nucleotide sugar biosynthesis > UDP-L-arabinose biosynthesis > salvage biosynthesis (2):
Cc00_g00350, Cc11_g03230

Carbohydrate metabolism > nucleotide sugar biosynthesis > UDP-L-arabinose biosynthesis > UDP-L-arabinose mutase (5):
Cc00_g14190 Cc00_g16070 Cc04_g09890 Cc09_g03300 Cc11_g11770

Identifier: 3.13.7
Parent bin: Carbohydrate metabolism > nucleotide sugar biosynthesis
Child terms with annotated genes: Carbohydrate metabolism > nucleotide sugar biosynthesis > UDP-L-arabinose biosynthesis > UDP-D-xylose 4-epimerase (2); Carbohydrate metabolism > nucleotide sugar biosynthesis > UDP-L-arabinose biosynthesis > salvage biosynthesis (2); Carbohydrate metabolism > nucleotide sugar biosynthesis > UDP-L-arabinose biosynthesis > UDP-L-arabinose mutase (5)
